Glycolysis in Candidatus Saccharibacteria bacterium GW2011 GWC2 44 17

Genome GCA_001029695.1 (Other_Bacteria); 7 of 18 orthologous groups present.

- Pgi, Glucose-6-phosphate isomerase (COG0166; EC 5.3.1.9): UW38_C0001G0807 (AKM80647.1, 347 aa)
  alpha-D-glucose 6-phosphate = beta-D-fructose 6-phosphate
- RbsK, 6-phosphofructokinase, ribokinase family (COG0524; EC 2.7.1.11): UW38_C0001G0286 (AKM80149.1, 502 aa), UW38_C0001G0287 (AKM80150.1, 324 aa), UW38_C0001G0290 (AKM80153.1, 332 aa)
  beta-D-fructose 6-phosphate + ATP = beta-D-fructose 1,6-bisphosphate + ADP + H(+)
- Fba, Fructose bisphosphate aldolase, class II (COG0191; EC 4.1.2.13): UW38_C0001G0289 (AKM80152.1, 303 aa)
  beta-D-fructose 1,6-bisphosphate = D-glyceraldehyde 3-phosphate + dihydroxyacetone phosphate
- TpiA, Triosephosphate isomerase (COG0149; EC 5.3.1.1): UW38_C0001G0455 (AKM80311.1, 258 aa)
  D-glyceraldehyde 3-phosphate = dihydroxyacetone phosphate
- GapA, Glyceraldehyde-3-phosphate dehydrogenase (COG0057; EC 1.2.1.12): UW38_C0001G0295 (AKM80158.1, 338 aa)
  D-glyceraldehyde 3-phosphate + phosphate + NAD(+) = (2R)-3-phospho-glyceroyl phosphate + NADH + H(+)
- Pgk, 3-phosphoglycerate kinase (COG0126; EC 2.7.2.3): UW38_C0001G0456 (AKM80312.1, 413 aa)
  (2R)-3-phosphoglycerate + ATP = (2R)-3-phospho-glyceroyl phosphate + ADP
- PykF, Pyruvate kinase (COG0469; EC 2.7.1.40): UW38_C0001G0457 (AKM80313.1, 472 aa)
  pyruvate + ATP = phosphoenolpyruvate + ADP + H(+)
Not found in this genome: Glk (COG0837), Hxk (COG5026), OxdD (COG2140), PfkA (COG0205), Pfk2 (COG4809), Fba1 (COG3588), FbaB (COG1830), GpmA (COG0588), GpmI (COG0696), ApgM (COG3635), Eno (COG0148)
